Desulfarculus baarsii DSM 2075
==============================

Carbohydrate-active enzymes of this genome, by CAZy family (locus or protein name [GenBank protein]).
Taxonomy ID: 644282
Lineage: cellular organisms; Bacteria; Pseudomonadati; Thermodesulfobacteriota; Desulfarculia; Desulfarculales; Desulfarculaceae; Desulfarculus; Desulfarculus baarsii
Glycoside Hydrolases (GH) in 16 proteins; GlycosylTransferases (GT) in 72 proteins; Carbohydrate Esterases (CE) in 1 proteins; Carbohydrate-Binding Modules (CBM) in 6 proteins

GH3 (1): Deba_0806 [ADK84177.1]
GH23 (4): Deba_0373 [ADK83748.1]; Deba_1418 [ADK84786.1]; Deba_3009 [ADK86362.1]; Deba_3108 [ADK86461.1]
GH23+CBM50 (1): Deba_2435 [ADK85796.1]
GH23+CBM50+CBM50+CBM50+CBM50 (1): Deba_0596 [ADK83968.1]
GH57 (2): Deba_0501 [ADK83873.1]; Deba_0502 [ADK83874.1]
GH99 (1): Deba_3244 [ADK86597.1]
GH102 (1): Deba_2641 [ADK85995.1]
GH108 (2): Deba_0934 [ADK84304.1]; Deba_1569 [ADK84937.1]
GH171 (1): Deba_3147 [ADK86500.1]
GH178 (1): Deba_1047 [ADK84415.1]
GT2 (23): Deba_0216 [ADK83593.1]; Deba_0355 [ADK83730.1]; Deba_0614 [ADK83986.1]; Deba_0712 [ADK84084.1]; Deba_1004 [ADK84374.1]; Deba_1033 [ADK84401.1]; Deba_1050 [ADK84418.1]; Deba_1531 [ADK84899.1]; Deba_1776 [ADK85143.1]; Deba_2097 [ADK85462.1]; Deba_2162 [ADK85526.1]; Deba_2872 [ADK86225.1]; Deba_2903 [ADK86256.1]; Deba_3245 [ADK86598.1]; Deba_0992 [ADK84362.1]; Deba_0995 [ADK84365.1]; Deba_1006 [ADK84376.1]; Deba_1028 [ADK84396.1]; Deba_2193 [ADK85557.1]; Deba_2345 [ADK85707.1]; Deba_2353 [ADK85715.1]; Deba_3099 [ADK86452.1]; Deba_2042 [ADK85407.1]
GT4 (22): Deba_0140 [ADK83519.1]; Deba_0611 [ADK83983.1]; Deba_0616 [ADK83988.1]; Deba_0714 [ADK84086.1]; Deba_1005 [ADK84375.1]; Deba_1049 [ADK84417.1]; Deba_2084 [ADK85449.1]; Deba_2087 [ADK85452.1]; Deba_2769 [ADK86123.1]; Deba_2771 [ADK86125.1]; Deba_3100 [ADK86453.1]; Deba_3103 [ADK86456.1]; Deba_0451 [ADK83824.1]; Deba_0612 [ADK83984.1]; Deba_0613 [ADK83985.1]; Deba_0989 [ADK84359.1]; Deba_0993 [ADK84363.1]; Deba_1019 [ADK84387.1]; Deba_1436 [ADK84804.1]; Deba_2085 [ADK85450.1]; Deba_2346 [ADK85708.1]; Deba_3101 [ADK86454.1]
GT4+GT2 (1): Deba_2139 [ADK85504.1]
GT4+GT4 (1): Deba_0452 [ADK83825.1]
GT5 (2): Deba_1479 [ADK84847.1]; Deba_2637 [ADK85991.1]
GT9 (7): Deba_1003 [ADK84373.1]; Deba_2083 [ADK85448.1]; Deba_2086 [ADK85451.1]; Deba_2088 [ADK85453.1]; Deba_2090 [ADK85455.1]; Deba_2092 [ADK85457.1]; Deba_2347 [ADK85709.1]
GT19 (1): Deba_2102 [ADK85467.1]
GT28 (1): Deba_2793 [ADK86147.1]
GT30 (2): Deba_2095 [ADK85460.1]; Deba_3129 [ADK86482.1]
GT35 (1): Deba_2690 [ADK86044.1]
GT51 (2): Deba_1176 [ADK84544.1]; Deba_2744 [ADK86098.1]
GT81 (3): Deba_0199 [ADK83576.1]; Deba_0864 [ADK84234.1]; Deba_1058 [ADK84426.1]
GT83 (2): Deba_2099 [ADK85464.1]; Deba_2098 [ADK85463.1]
GT119 (2): Deba_0281 [ADK83657.1]; Deba_2792 [ADK86146.1]
GT121 (1): Deba_2081 [ADK85446.1]
CE11 (1): Deba_0664 [ADK84036.1]
CBM48+GH13 (1): Deba_0344 [ADK83720.1]
CBM50 (3): Deba_2410 [ADK85772.1]; Deba_0415 [ADK83790.1]; Deba_0879 [ADK84249.1]